L-proline biosynthesis in Plasmopara halstedii

Class: Amino-acid biosynthesis. Proteins placed by automatic annotation (unreviewed entries).

Sub-pathway: L-glutamate 5-semialdehyde from L-glutamate
Step 2 of 2: glutamate-5-semialdehyde dehydrogenase (EC 1.2.1.41); glutamate 5-kinase (EC 2.7.2.11). Genes: A0A0N7L745
  L-glutamate 5-semialdehyde + phosphate + NADP(+) = L-glutamyl 5-phosphate + NADPH + H(+) [RHEA:19541]
  L-glutamate + ATP = L-glutamyl 5-phosphate + ADP [RHEA:14877]

Sub-pathway: L-glutamate 5-semialdehyde from L-ornithine
Step 1 of 1: ornithine aminotransferase (EC 2.6.1.13). Genes: A0A0P1A7R3
  a 2-oxocarboxylate + L-ornithine = L-glutamate 5-semialdehyde + an L-alpha-amino acid [RHEA:13877]
  L-ornithine + 2-oxoglutarate = L-glutamate 5-semialdehyde + L-glutamate [RHEA:25160]
